Naumovozyma_castellii (Yeast-Species-GEMs, models): Synthesis and degradation of ketone bodies
Organism: Naumovozyma castellii
4 reactions and 2 genes.

1. acetyl-CoA C-acetyltransferase, EC 2.3.1.9
   2 acetyl-CoA <-> acetoacetyl-CoA + CoA  (cytoplasm)
   Genes: G0VCN0_NAUCC
   MetaNetX MNXR95194

2. hydroxymethylglutaryl CoA synthase, EC 2.3.3.10
   acetoacetyl-CoA + acetyl-CoA + H2O -> 3-hydroxy-3-methylglutaryl-CoA + CoA + H+  (cytoplasm)
   Genes: G0VBZ8_NAUCC
   KEGG R01978; MetaNetX MNXR107257

3. acetyl-CoA C-acetyltransferase, EC 2.3.1.9
   2 acetyl-CoA <-> acetoacetyl-CoA + CoA  (mitochondrion)
   Genes: G0VCN0_NAUCC
   MetaNetX MNXR95194

4. hydroxymethylglutaryl CoA synthase, EC 2.3.3.10
   acetoacetyl-CoA + acetyl-CoA + H2O -> 3-hydroxy-3-methylglutaryl-CoA + CoA + H+  (mitochondrion)
   Genes: G0VBZ8_NAUCC
   KEGG R01978; MetaNetX MNXR107257

Genes: G0VCN0_NAUCC, G0VBZ8_NAUCC